16S rRNA modification in Candidatus Thiodiazotropha CDECU1

Genome GCF_963455295.1 (Gammaproteobacteria); 12 of 16 orthologous groups present.

- RsmA, 16S rRNA A1518 and A1519 N6-dimethyltransferase RsmA/KsgA/DIM1 (COG0030; EC 2.1.1.182): R2K28_RS01930 (WP_316367739.1, 264 aa)
  adenosine(1518)/adenosine(1519) in 16S rRNA + 4 S-adenosyl-L-methionine = N(6)-dimethyladenosine(1518)/N(6)-dimethyladenosine(1519) in 16S rRNA + 4 S-adenosyl-L-homocysteine + 4 H(+)
- RsmB, 16S rRNA C967 or C1407 C5-methylase, RsmB/RsmF family (COG0144; EC 2.1.1.176): R2K28_RS19210 (WP_316367003.1, 442 aa)
  cytidine(967) in 16S rRNA + S-adenosyl-L-methionine = 5-methylcytidine(967) in 16S rRNA + S-adenosyl-L-homocysteine + H(+)
- RsmC, 16S rRNA G1207 or 23S rRNA G1835 methylase RsmC/RlmG (COG2813; EC 2.1.1.172;EC 2.1.1.174): R2K28_RS07505 (WP_316368868.1, 196 aa)
  guanosine(1207) in 16S rRNA + S-adenosyl-L-methionine = N(2)-methylguanosine(1207) in 16S rRNA + S-adenosyl-L-homocysteine + H(+); guanosine(1835) in 23S rRNA + S-adenosyl-L-methionine = N(2)-methylguanosine(1835) in 23S rRNA + S-adenosyl-L-homocysteine + H(+)
- RsmD, 16S rRNA G966 N2-methylase RsmD (COG0742; EC 2.1.1.171): R2K28_RS16925 (WP_316366294.1, 190 aa)
  guanosine(966) in 16S rRNA + S-adenosyl-L-methionine = N(2)-methylguanosine(966) in 16S rRNA + S-adenosyl-L-homocysteine + H(+)
- RsmE, 16S rRNA U1498 N3-methylase RsmE (COG1385; EC 2.1.1.193): R2K28_RS03285 (WP_316367970.1, 244 aa)
  uridine(1498) in 16S rRNA + S-adenosyl-L-methionine = N(3)-methyluridine(1498) in 16S rRNA + S-adenosyl-L-homocysteine + H(+)
- RsmG, 16S rRNA G527 N7-methylase RsmG (COG0357; EC 2.1.1.170): R2K28_RS20210 (WP_316367319.1, 220 aa)
  guanosine(527) in 16S rRNA + S-adenosyl-L-methionine = N(7)-methylguanosine(527) in 16S rRNA + S-adenosyl-L-homocysteine
- RmsH, 16S rRNA C1402 N4-methylase RsmH (COG0275; EC 2.1.1.199): R2K28_RS04000 (WP_316368104.1, 309 aa)
  cytidine(1402) in 16S rRNA + S-adenosyl-L-methionine = N(4)-methylcytidine(1402) in 16S rRNA + S-adenosyl-L-homocysteine + H(+)
- RsmI, 16S rRNA C1402 (ribose-2'-O) methylase RsmI (COG0313; EC 2.1.1.198): R2K28_RS04895 (WP_316368254.1, 280 aa)
  cytidine(1402) in 16S rRNA + S-adenosyl-L-methionine = 2'-O-methylcytidine(1402) in 16S rRNA + S-adenosyl-L-homocysteine + H(+)
- RimM, 16S rRNA maturation factor RimM (COG0806): R2K28_RS04610 (WP_316368205.1, 168 aa)
- RsuA, 16S rRNA U516 or 23S rRNA U2605 pseudouridylate synthase RsuA (COG1187; EC 5.4.99.19): R2K28_RS06235 (WP_116448593.1, 193 aa), R2K28_RS11325 (WP_316364434.1, 329 aa), R2K28_RS17575 (WP_316366501.1, 236 aa)
  uridine(516) in 16S rRNA = pseudouridine(516) in 16S rRNA
- YbeY, 16S rRNA maturation RNase YbeY (COG0319): R2K28_RS17130 (WP_316366358.1, 150 aa)
- RlmE, 16S rRNA U1369 methylase RlmE/FtsJ (COG0293): R2K28_RS15260 (WP_316365702.1, 212 aa)
Not found in this genome: IMP4 (COG2136), Nop10 (COG2260), Tsr3 (COG2042), GAR1 (COG3277)
